DTTP biosynthesis in Clostridium scatologenes

Class: Pyrimidine metabolism. Proteins placed by automatic annotation (unreviewed entries).

Member: thymidylate synthase (FAD) (EC 2.1.1.148). Genes: thyX (CSCA_4266, A0A0E3GS37)
  dUMP + (6R)-5,10-methylene-5,6,7,8-tetrahydrofolate + NADPH + H(+) = dTMP + (6S)-5,6,7,8-tetrahydrofolate + NADP(+) [RHEA:29043]
